MapMan bin: "DNA > synthesis/chromatin structure > histone;RNA
Species: Chlamydomonas reinhardtii
Database: MapMan bin assignment (MapMan 3, JGI v5.5)
Parent bin: DNA > synthesis/chromatin structure
Child terms with annotated genes: "DNA > synthesis/chromatin structure > histone;RNA > regulation of transcription (3)

"DNA > synthesis/chromatin structure > histone;RNA > regulation of transcription (3):
CHLRE_17g739450v5 CHLRE_02g079200v5 CHLRE_12g556400v5
